Organism: Brachypodium distachyon
Source: MapMan bin assignment (PLAZA 5.0)

Genes assigned to this bin (4):
- LOC100840528 (ATG8-interacting protein 1)
- LOC100827914 (ATG8-interacting protein 1)
- LOC100833745 (ATG8-interacting protein 1)
- LOC100825367 (ATG8-interacting protein 1)

MapMan bin: Protein homeostasis > autophagy > phagophore expansion > ATG8-binding cargo receptor activities > cargo receptor protein (ATI1/2)
Identifier: 19.3.3.1.1
Parent bin: Protein homeostasis > autophagy > phagophore expansion > ATG8-binding cargo receptor activities
